Pathway: Arginine biosynthesis - Paraburkholderia bryophila
KEGG pathway pbry00220
Organism: Paraburkholderia bryophila (Prokaryotes > Bacteria > Betaproteobacteria > Paraburkholderia)
Derived from the reference map by orthology, which does not show that the pathway is active here.
Class: Metabolism > Amino acid metabolism

Ornithine biosynthesis, glutamate => ornithine (module M00028, complete in this genome):
1) L-Glutamate => N-Acetyl-L-glutamate. Acetyl-CoA + L-Glutamate <=> CoA + N-Acetyl-L-glutamate (R00259, EC 2.3.1.1). Catalysed by glutamate N-acetyltransferase / amino-acid N-acetyltransferase: argJ (NDK50_18500); amino-acid N-acetyltransferase: argA (NDK50_13530).
2) N-Acetyl-L-glutamate => N-Acetyl-L-glutamate 5-phosphate. ATP + N-Acetyl-L-glutamate <=> ADP + N-Acetyl-L-glutamate 5-phosphate (R02649, EC 2.7.2.8). Catalysed by acetylglutamate kinase: argB (NDK50_00485).
3) N-Acetyl-L-glutamate 5-phosphate => N-Acetyl-L-glutamate 5-semialdehyde. N-Acetyl-L-glutamate 5-semialdehyde + Orthophosphate + NADP+ <=> N-Acetyl-L-glutamate 5-phosphate + NADPH + H+ (R03443, EC 1.2.1.38). Catalysed by N-acetyl-gamma-glutamyl-phosphate reductase: argC (NDK50_19705), argC (NDK50_26040).
4) N-Acetyl-L-glutamate 5-semialdehyde => N-Acetylornithine. N-Acetylornithine + 2-Oxoglutarate <=> N-Acetyl-L-glutamate 5-semialdehyde + L-Glutamate (R02283, EC 2.6.1.11). Catalysed by acetylornithine/N-succinyldiaminopimelate aminotransferase: NDK50_16785.
5) N-Acetylornithine => L-Ornithine. N-Acetylornithine + H2O <=> Acetate + L-Ornithine (R00669, EC 3.5.1.16). Catalysed by acetylornithine deacetylase: argE (NDK50_08900), argE (NDK50_26120). Alternatively: N-Acetylornithine + L-Glutamate <=> L-Ornithine + N-Acetyl-L-glutamate (R02282, EC 2.3.1.35). Catalysed by glutamate N-acetyltransferase / amino-acid N-acetyltransferase: argJ.

Arginine biosynthesis, ornithine => arginine (module M00844, complete in this genome):
1) Carbamoyl phosphate + L-Ornithine => L-Citrulline. Carbamoyl phosphate + L-Ornithine <=> Orthophosphate + L-Citrulline (R01398, EC 2.1.3.3). Catalysed by ornithine carbamoyltransferase: argF (NDK50_17115).
2) L-Citrulline + L-Aspartate => N-(L-Arginino)succinate. ATP + L-Citrulline + L-Aspartate <=> AMP + Diphosphate + N-(L-Arginino)succinate (R01954, EC 6.3.4.5). Catalysed by argininosuccinate synthase: NDK50_17120.
3) N-(L-Arginino)succinate => L-Arginine + Fumarate. N-(L-Arginino)succinate <=> Fumarate + L-Arginine (R01086, EC 4.3.2.1). Catalysed by argininosuccinate lyase: argH (NDK50_04370), argH (NDK50_10540).

Ornithine-ammonia cycle (module M00978, partly present):
1) Ammonia => L-Glutamine. ATP + L-Glutamate + Ammonia <=> ADP + Orthophosphate + L-Glutamine (R00253, EC 6.3.1.2). Catalysed by glutamine synthetase: glnT (NDK50_04095), NDK50_09440, glnA (NDK50_13485), NDK50_26755.
2) L-Glutamine => Carbamoyl phosphate. 2 ATP + L-Glutamine + HCO3- + H2O <=> 2 ADP + Orthophosphate + L-Glutamate + Carbamoyl phosphate (R00575, EC 6.3.5.5). Catalysed by carbamoyl-phosphate synthase large subunit: carB (NDK50_15360); carbamoyl-phosphate synthase small subunit: carA (NDK50_15365).
3) Carbamoyl phosphate => L-Citrulline. Reaction R01398 (argF), as in step 1 of module M00844.
4) L-Citrulline => N-(L-Arginino)succinate. Reaction R01954 (NDK50_17120), as in step 2 of module M00844.
5) N-(L-Arginino)succinate => L-Arginine. Reaction R01086 (argH), as in step 3 of module M00844.
6) L-Arginine => CO2 + Ammonia. Reaction R13308. No gene is listed for this step.

Further reactions:
* N-Acetyl-L-citrulline => L-Citrulline. N-Acetyl-L-citrulline + H2O <=> Acetate + L-Citrulline (R09107, EC 3.5.1.16). Catalysed by acetylornithine deacetylase: argE.
* L-Glutamate <=> Ammonia. L-Glutamate + NAD+ + H2O <=> 2-Oxoglutarate + Ammonia + NADH + H+ (R00243, EC 1.4.1.2, 1.4.1.3). Catalysed by glutamate dehydrogenase (NAD(P)+): NDK50_17950; glutamate dehydrogenase: NDK50_25100.
* L-Glutamate <=> Ammonia. L-Glutamate + NADP+ + H2O <=> 2-Oxoglutarate + Ammonia + NADPH + H+ (R00248, EC 1.4.1.3). Catalysed by glutamate dehydrogenase (NAD(P)+): NDK50_17950.
* L-Glutamine => Ammonia. L-Glutamine + H2O <=> L-Glutamate + Ammonia (R00256, EC 3.5.1.2, 3.5.1.38, 6.3.5.5). Catalysed by glutaminase: NDK50_27485; carbamoyl-phosphate synthase large subunit: carB; carbamoyl-phosphate synthase small subunit: carA; glutamin-(asparagin-)ase: NDK50_28210.
* Urea => Ammonia + HCO3-. Urea + 2 H2O <=> HCO3- + 2 Ammonia (R13420, EC 3.5.1.5). Catalysed by urease subunit alpha: ureC (NDK50_03665); urease subunit beta: NDK50_03670; urease subunit gamma: ureA (NDK50_03675).
* 2-Oxoglutarate => L-Glutamate. L-Alanine + 2-Oxoglutarate <=> Pyruvate + L-Glutamate (R00258, EC 2.6.1.2). Catalysed by alanine-synthesizing transaminase: NDK50_08560.
* 2-Oxoglutarate => L-Glutamate. L-Aspartate + 2-Oxoglutarate <=> Oxaloacetate + L-Glutamate (R00355, EC 2.6.1.1). Catalysed by aspartate aminotransferase: NDK50_06380, NDK50_10170.

Modules complete in this genome:
* Ornithine biosynthesis, glutamate => ornithine (M00028)
* Arginine biosynthesis, ornithine => arginine (M00844)
